Lysine biosynthesis in Nitrospirillum amazonense CBAmc

Genome GCF_000730165.1 (Alphaproteobacteria); 12 of 12 orthologous groups present.

- MetL1, Aspartate kinase (COG0527; EC 2.7.2.4): Y958_RS01580 (WP_088870639.1, 411 aa)
- Asd, Aspartate-semialdehyde dehydrogenase (COG0136; EC 1.2.1.11): Y958_RS01175 (WP_088870582.1, 334 aa), Y958_RS10870 (WP_088872595.1, 338 aa)
- DapA, 4-hydroxy-tetrahydrodipicolinate synthase (COG0329; EC 4.3.3.7): Y958_RS06955 (WP_004272620.1, 297 aa), Y958_RS11895 (WP_088872151.1, 300 aa), Y958_RS15095 (WP_088872884.1, 339 aa), Y958_RS29870 (WP_211098806.1, 320 aa)
- DapB, 4-hydroxy-tetrahydrodipicolinate reductase (COG0289; EC 1.17.1.8): Y958_RS00465 (WP_088870474.1, 266 aa)
- DapD, Tetrahydrodipicolinate N-succinyltransferase (COG2171; EC 2.3.1.117): Y958_RS01885 (WP_040847835.1, 281 aa)
- AbgB, N-acetyldiaminopimelate deacetylase (COG1473; EC 3.5.1.47): Y958_RS08775 (WP_088871700.1, 392 aa), Y958_RS19270 (WP_088873554.1, 447 aa), Y958_RS26565 (WP_088874874.1, 383 aa)
- DapF, Diaminopimelate epimerase (COG0253; EC 5.1.1.7): Y958_RS10985 (WP_088872008.1, 281 aa)
- LysA, Diaminopimelate decarboxylase (COG0019; EC 4.1.1.20): Y958_RS02380 (WP_088870761.1, 420 aa), Y958_RS12825 (WP_088872278.1, 376 aa), Y958_RS14420 (WP_088872784.1, 451 aa)
- ARO8, 2-aminoadipate aminotransferase (COG1167; EC 2.6.1.39): Y958_RS08050 (WP_244909231.1, 455 aa), Y958_RS08795 (WP_088871702.1, 507 aa), Y958_RS09450 (WP_186291140.1, 463 aa), Y958_RS20420 (WP_088873712.1, 474 aa), Y958_RS22305 (WP_211098751.1, 497 aa), Y958_RS28205 (WP_088875134.1, 471 aa), Y958_RS28660 (WP_088875349.1, 473 aa)
- LysX, LysW-2-aminoadipate ligase (COG0189; EC 6.3.2.43): Y958_RS00510 (WP_088870482.1, 316 aa), Y958_RS19700 (WP_186291357.1, 532 aa)
- Lys2b, 2-aminoadipate reductase (COG3320; EC 1.2.1.31): Y958_RS29845 (WP_186291631.1, 5260 aa)
- Saccharopine reductase, EC 1.5.1.10 (COG1748): Y958_RS07665 (WP_088871531.1, 370 aa), Y958_RS27655 (WP_088875046.1, 571 aa)
